Organism: Cellulosimicrobium cellulans PSBB019, genome GCF_002162335.1 (Actinomycetota); 11 of 18 orthologous groups of one pathway present.

- GlpA, Glycerol-3-phosphate dehydrogenase (COG0578; EC 1.1.5.3): CBR64_RS12740 (WP_087471198.1, 582 aa)
- GpsA, Glycerol-3-phosphate dehydrogenase (COG0240; EC 1.1.1.94): CBR64_RS00955 (WP_087469373.1, 360 aa)
- DAK1, Dihydroxyacetone kinase (COG2376; EC 2.7.1.29;EC 2.7.1.121): CBR64_RS16265 (WP_087471716.1, 331 aa), CBR64_RS16270 (WP_087471717.1, 214 aa)
- Idi, Isopentenyldiphosphate isomerase (COG1443; EC 5.3.3.2): CBR64_RS07935 (WP_087470466.1, 198 aa)
- Dxr, 1-deoxy-D-xylulose 5-phosphate reductoisomerase (COG0743; EC 1.1.1.267): CBR64_RS16445 (WP_087471741.1, 399 aa)
- IspA, Geranylgeranyl pyrophosphate synthase (COG0142; EC 2.5.1.10): CBR64_RS13205 (WP_087471272.1, 334 aa), CBR64_RS20155 (WP_244286184.1, 390 aa)
- IspD, 2-C-methyl-D-erythritol 4-phosphate cytidylyltransferase (COG1211; EC 2.7.7.60): CBR64_RS03980 (WP_087472523.1, 248 aa)
- IspE, 4-diphosphocytidyl-2-C-methyl-D-erythritol 2-phosphate synthase (COG1947; EC 2.7.1.148): CBR64_RS03390 (WP_087469743.1, 316 aa)
- IspF, 2-C-methyl-D-erythritol 2,4-cyclodiphosphate synthase (COG0245; EC 4.6.1.12): CBR64_RS03975 (WP_087469840.1, 181 aa)
- IspG, 4-hydroxy-3-methylbut-2-enyl diphosphate synthase IspG/GcpE (COG0821; EC 1.17.7.1;EC 1.17.7.3): CBR64_RS16455 (WP_208863491.1, 379 aa)
- IspH, 4-Hydroxy-3-methylbut-2-enyl diphosphate reductase IspH (COG0761; EC 1.17.7.4): CBR64_RS14950 (WP_244286421.1, 336 aa)
Not found in this genome: GldA (COG0371), PksG (COG3425), HMG1 (COG1257), ERG12 (COG1577), ERG8 (COG3890), MVD1 (COG3407), LldD (COG1304)

Pathway or system: Isoprenoid biosynthesis.
